Biotin Metabolism (SMP0378859)

Organism: Cedecea davisae DSM 4568
Category: Metabolite Pathway / Metabolic
Propagated by homology from SMP0000785

Summary
Biotin (vitamin H or vitamin B7) is the essential cofactor of biotin-dependent carboxylases, such as pyruvate carboxylase and acetyl-CoA carboxylase. In E. coli and many organisms, pimelate thioester is derived from malonyl-ACP. The pathway starts with a malonyl-[acp] interacting with S-adenosylmethionine through a biotin synthesis protein BioC resulting in an S-adenosylhomocysteine and a malonyl-[acp] methyl ester. The latter compound is then involved in the synthesis of a 3-ketoglutaryl-[acp] methyl ester through a 3-oxoacyl-[acyl-carrier-protein] synthase. The compound 3-ketoglutaryl-[acp] methyl ester is reduced by a NADPH-mediated 3-oxoacyl-[acyl-carrier-protein] reductase resulting in a 3R-hydroxyglutaryl-[acp] methyl ester. It is then dehydrated through a (3R)-hydroxymyristoyl-[acp] dehydratase producing an enoylglutaryl-[acp] methyl ester. enoylglutaryl-[acp] methyl ester is then reduced through an NADPH mediated enoyl-acp-reductase [NADH] resulting in a glutaryl-[acp] methyl ester. Continuing, glutaryl-[acp] methyl ester interacts with a malonyl-[acp] through a 3-oxoacyl-[acp] synthase 2 resulting in a 3-ketopimeloyl [acp] methyl ester then is further reduced through an NADPH 3-oxoacyl [acp] reductase producing a 3-hydroxypimeloyl-[acp] methyl ester and then dehydrated by (3R)-hydroxymyristoyl-[acp] dehydratase to produce an enoylpimeloyl-[acp] methyl ester. The product is then reduced by an NADPH-dependent enoyl-[acp]reductase resulting in a pimeloyl-[acp] methyl ester. Reacting with water through a carboxylesterase, pimeloyl-[acp] methyl ester is converted into a pimeloyl-[acp] and a methanol. The pimeloyl-acp reacts with L-alanine through an 8-amino-7-oxononanoate synthase resulting in 8-amino-7-oxononanoate which in turn reacts with S-adenosylmethionine through a 7,8-diaminonanoate transaminase resulting in an S-adenosyl-4-methylthio-2-oxobutanoate and 7,8-diaminononanoate. The latter compound is then dephosphorylated through a dethiobiotin synthetase resulting in a dethiobiotin. This compound interacts with a sulfurated[sulfur carrier), a hydrogen ion, and an S-adenosylmethionine through a biotin synthase to produce biotin and releasing L-methionine and a 5-deoxyadenosine. Finally, biotin is then metabolized by a bifunctional protein resulting in pyrophosphate and biotinyl-5-AMP which in turn reacts with the same protein (bifunctional protein birA resulting in a biotin carboxyl carrying protein. This product then enters fatty acid biosynthesis.

Proteins
Malonyl-[acyl-carrier protein] O-methyltransferase; 3-oxoacyl-[acyl-carrier-protein] synthase 2; 3-oxoacyl-[acyl-carrier-protein] reductase; 3-hydroxyacyl-[acyl-carrier-protein] dehydratase FabZ; Enoyl-[acyl-carrier-protein] reductase [NADH]; 3-oxoacyl-[acyl-carrier-protein] synthase 1; Pimeloyl-[acyl-carrier protein] methyl ester esterase; 8-amino-7-oxononanoate synthase; ATP-dependent dethiobiotin synthetase BioD; Lipoyl synthase

Genes in the diagram
HMPREF0201_02680, bioC, HMPREF0201_01551, HMPREF0201_01549, fabZ, HMPREF0201_02365, HMPREF0201_03214, bioH, bioF, HMPREF0201_04411, bioD, lipA

Compounds and other labels in the diagram
3-Hydroxypimeloyl-[acp] methyl ester ; 3-Ketoglutaryl-[acp] methyl ester ; 3-Ketopimeloyl-[acp] methyl ester; 5'-Deoxyadenosine; 7,8-Diaminononanoate; 8-amino-7-oxononanoic acid; a 3R-hydroxyglutaryl-[acp] methyl ester; Adenosine diphosphate; Adenosine monophosphate; Adenosine triphosphate; a holo-[acyl-carrier protein]; a malonyl-[acp]; a malonyl-[acp] methyl ester; an enoylpimeloyl-[acp] methyl ester; a pimeloyl-[acp]; a pimeloyl-[acp] methyl ester; Apo-[carboxylase]; a sulfurated [sulfur carrier]; Biotin; Biotin-Carboxyl Carrying Protein; Biotinyl-5'-AMP; Carbon dioxide; Dethiobiotin; diphosphate; Enoylglutaryl-[acp] methyl ester ; Fatty acid; Glutaryl-[acp] methyl ester ; Hydrogen Ion; L-Alanine; L-Methionine; Methanol; NADP; NADPH; Phosphate; Protein; S-Adenosyl-4-methylthio-2-oxobutanoate; S-Adenosylhomocysteine; S-Adenosylmethionine; Water

Reactions among these elements
1. 3-Ketopimeloyl-[acp] methyl ester + NADPH + Hydrogen Ion => NADP + 3-Hydroxypimeloyl-[acp] methyl ester ; catalysed by 3-oxoacyl-[acyl-carrier-protein] reductase
2. 3-Ketoglutaryl-[acp] methyl ester  + NADPH + Hydrogen Ion => NADP + a 3R-hydroxyglutaryl-[acp] methyl ester; catalysed by 3-oxoacyl-[acyl-carrier-protein] reductase
3. a pimeloyl-[acp] + L-Alanine => Carbon dioxide + a holo-[acyl-carrier protein] + 8-amino-7-oxononanoic acid; catalysed by 8-amino-7-oxononanoate synthase